Degradation of flavonoids - Cupriavidus basilensis
KEGG pathway cbw00946
Organism: Cupriavidus basilensis (Prokaryotes > Bacteria > Betaproteobacteria > Cupriavidus)
Genes are placed on KEGG's reference pathway by orthology. The organism may not use every step.
Class: Metabolism > Biosynthesis of other secondary metabolites

Reactions:
  Daidzin => Daidzein. Daidzin + H2O <=> Daidzein + beta-D-Glucose (R13051, EC 3.2.1.21). Catalysed by beta-glucosidase: RR42_s1253, RR42_s1956.
  Genistin => Genistein. Genistin + H2O <=> Genistein + beta-D-Glucose (R13052, EC 3.2.1.21). Catalysed by beta-glucosidase: RR42_s1253, RR42_s1956.
  Isoquercitrin => Quercetin. Isoquercitrin + H2O <=> Quercetin + beta-D-Glucose (R13065, EC 3.2.1.21). Catalysed by beta-glucosidase: RR42_s1253, RR42_s1956.
  Naringenin 7-O-beta-D-glucoside => Naringenin. Naringenin 7-O-beta-D-glucoside + H2O <=> Naringenin + beta-D-Glucose (R13081, EC 3.2.1.21). Catalysed by beta-glucosidase: RR42_s1253, RR42_s1956.
